Kosakonia sacchari BTU100

Carbohydrate-active enzymes of this genome, by CAZy family (locus or protein name [GenBank protein]).
Taxonomy ID: 1158459
Lineage: cellular organisms; Bacteria; Pseudomonadati; Pseudomonadota; Gammaproteobacteria; Enterobacterales; Enterobacteriaceae; Kosakonia
Glycoside Hydrolases (GH) in 69 proteins; GlycosylTransferases (GT) in 50 proteins; Polysaccharide Lyases (PL) in 5 proteins; Carbohydrate Esterases (CE) in 7 proteins; Auxiliary Activitys (AA) in 1 proteins; Carbohydrate-Binding Modules (CBM) in 8 proteins

GH1
  P4B36_23085 [XGA88727.1]
  P4B36_02330 [XGA89387.1]
  P4B36_23475 [XGA88799.1]
  P4B36_11105 (AscB) [XGA91028.1]
  P4B36_10985 [XGA91004.1]
  P4B36_12520 (AscB) [XGA86777.1]
  P4B36_19155 [XGA87983.1]
  P4B36_11110 [XGA91029.1]
  P4B36_24130 [XGA88922.1]
GH2
  P4B36_13265 [XGA86912.1]
  P4B36_07335 [XGA90318.1]
GH3
  P4B36_03110 (BglX) [XGA89536.1]
  P4B36_08400 [XGA90516.1]
  P4B36_09120 (NagZ) [XGA90648.1]
GH4
  P4B36_23820 [XGA88863.1]
  P4B36_01350 [XGA89210.1]
  P4B36_18970 [XGA87947.1]
  P4B36_24750 [XGA91572.1]
GH8
  P4B36_23310 [XGA88768.1]
  P4B36_19850 (BcsZ) [XGA88114.1]
  P4B36_19810 [XGA88106.1]
GH13
  P4B36_07345 (TreY) [XGA91272.1]
  P4B36_04090 (AmyA) [XGA89715.1]
  P4B36_07350 (TreZ) [XGA90320.1]
  P4B36_16020 (TreC) [XGA91350.1]
  P4B36_19585 [XGA88064.1]
GH15
  P4B36_24120 [XGA88920.1]
GH18
  P4B36_05655 [XGA90010.1]
GH20
  P4B36_11620 [XGA91119.1]
  P4B36_16000 [XGA87419.1]
GH23
  P4B36_04860 (EmtA) [XGA89859.1]
  P4B36_22845 (MltC) [XGA91399.1]
  P4B36_01205 (MltF) [XGA91224.1]
  P4B36_15165 (SltY) [XGA87270.1]
GH23+CBM50+CBM50
  P4B36_14210 (MltD) [XGA87092.1]
GH24
  P4B36_12750 [XGA91318.1]
  P4B36_15870 [XGA87396.1]
  P4B36_00930 [XGA89135.1]
  P4B36_08950 [XGA90617.1]
  P4B36_15855 [XGA87393.1]
  P4B36_04940 [XGA89875.1]
  P4B36_00605 [XGA89075.1]
  P4B36_22690 [XGA88653.1]
GH28
  P4B36_09920 [XGA90798.1]
GH31
  P4B36_10960 [XGA90999.1]
GH32
  P4B36_00095 [XGA88977.1]
GH37
  P4B36_04875 [XGA89862.1]
  P4B36_19925 [XGA88128.1]
GH42
  P4B36_03215 [XGA89555.1]
GH43
  P4B36_14675 [XGA87176.1]
GH53
  P4B36_03210 [XGA89554.1]
GH73
  P4B36_00270 (FlgJ) [XGA89012.1]
  P4B36_17670 (fragment) [XGA87712.1]
  P4B36_09265 (FlgJ) [XGA90677.1]
GH77
  P4B36_20465 (MalQ) [XGA88230.1]
GH88
  P4B36_22320 [XGA88583.1]
GH102
  P4B36_23610 (MltA) [XGA88823.1]
GH103
  P4B36_24210 (MltB) [XGA88938.1]
GH105
  P4B36_04420 [XGA89775.1]
GH154
  P4B36_22310 [XGA88581.1]
GH186
  P4B36_09425 (MdoG) [XGA91288.1]
  P4B36_06540 [XGA91268.1]
GHnc
  P4B36_19590 [XGA88065.1]
  P4B36_18995 [XGA87952.1]
  P4B36_24360 [XGA91584.1]
GT2
  P4B36_04130 [XGA89723.1]
  P4B36_03400 (WcaE) [XGA89592.1]
  P4B36_23340 (BcsA) [XGA88774.1]
  P4B36_03380 (WcaA) [XGA89588.1]
  P4B36_19420 [XGA88033.1]
  P4B36_19470 [XGA88043.1]
  P4B36_07040 [XGA90263.1]
  P4B36_09420 (MdoH) [XGA90707.1]
  P4B36_19410 [XGA88031.1]
  P4B36_19840 (BcsA) [XGA88112.1]
  P4B36_19790 (BcsA) [XGA88102.1]
  P4B36_20190 (ArnC) [XGA91385.1]
  P4B36_07305 [XGA90312.1]
  P4B36_04125 [XGA89722.1]
  P4B36_03525 [XGA89615.1]
GT4
  P4B36_19430 [XGA88035.1]
  P4B36_03540 [XGA89618.1]
  P4B36_03455 (WcaL) [XGA89601.1]
  P4B36_19425 [XGA88034.1]
  P4B36_03535 [XGA89617.1]
  P4B36_03425 (WcaI) [XGA89596.1]
GT5
  P4B36_20425 (GlgA) [XGA88222.1]
GT8
  P4B36_13820 [XGA87019.1]
GT9
  P4B36_19435 (RfaQ) [XGA88036.1]
  P4B36_19445 (RfaF) [XGA88038.1]
  P4B36_19440 (RfaC) [XGA88037.1]
GT19
  P4B36_14365 (LpxB) [XGA87117.1]
GT20
  P4B36_04300 (OtsA) [XGA89752.1]
GT25
  P4B36_15525 [XGA87335.1]
GT26
  P4B36_18495 (WecG) [XGA87861.1]
GT28
  P4B36_14775 (MurG) [XGA87196.1]
GT30
  P4B36_19415 (WaaA) [XGA88032.1]
GT32
  P4B36_08830 [XGA90597.1]
GT35
  P4B36_20430 (GlgP) [XGA88223.1]
  P4B36_20460 (MalP) [XGA88229.1]
GT51
  P4B36_14520 (MrcB) [XGA87148.1]
  P4B36_01365 (PbpC) [XGA89213.1]
  P4B36_21345 (MtgA) [XGA88398.1]
  P4B36_20560 (MrcA) [XGA88249.1]
GT56
  P4B36_18505 [XGA87863.1]
GT83
  P4B36_20205 (ArnT) [XGA88180.1]
GT112
  P4B36_08295 [XGA90497.1]
GT119
  P4B36_11810 (MrdB) [XGA91148.1]
  P4B36_14780 (FtsW) [XGA87197.1]
GT120
  P4B36_18500 (WzyE) [XGA87862.1]
GT121
  P4B36_19465 [XGA88042.1]
GTnc
  P4B36_12730 [XGA86817.1]
  P4B36_07035 [XGA90262.1]
  P4B36_03390 (WcaC) [XGA89590.1]
  P4B36_19475 [XGA88044.1]
PL2
  P4B36_12450 [XGA86763.1]
PL5
  P4B36_07065 [XGA90268.1]
PL9
  P4B36_18800 [XGA87914.1]
PL22
  P4B36_23420 [XGA88790.1]
  P4B36_23400 [XGA88786.1]
CE4
  P4B36_14165 (PuuE) [XGA87084.1]
CE8
  P4B36_11270 [XGA91060.1]
  P4B36_22550 [XGA88627.1]
CE9
  P4B36_11650 (NagA) [XGA91125.1]
CE11
  P4B36_14745 (LpxC) [XGA87190.1]
CE12
  P4B36_22545 [XGA88626.1]
CE15
  P4B36_25005 [XGA91459.1]
AA10
  P4B36_05630 [XGA90006.1]
CBM34+GH13
  P4B36_13635 (MalZ) [XGA86984.1]
CBM48+GH13
  P4B36_20415 (GlgX) [XGA88220.1]
  P4B36_07340 (GlgX) [XGA90319.1]
  P4B36_20410 (GlgB) [XGA88219.1]
CBM50
  P4B36_23170 (ActS) [XGA88742.1]
  P4B36_23710 (NlpD) [XGA91407.1]
  P4B36_04520 (MepM) [XGA89794.1]